Amino sugar and nucleotide sugar metabolism in Komagataella pastoris (genes given as their S. cerevisiae orthologs)
Subsystem of ecModel_batch (Yeast-Species-GEMs, ec_Komagataella_pastoris_GEM), a genome-scale metabolic model of Komagataella pastoris (genes given as their S. cerevisiae orthologs). It holds 37 reactions and 17 genes.

- ATP + D-fructose + 4.4587e-06 prot_P04807 => ADP + D-fructose 6-phosphate + H+ in the cytoplasm. hexokinase (D-fructose:ATP) (No1), encoded by HXK2 [YGL253W].
- D-fructose 6-phosphate + L-glutamine + 7.8247e-06 prot_P14742 => alpha-D-glucosamine 6-phosphate + L-glutamate in the cytoplasm. glutamine-fructose-6-phosphate transaminase (No1), encoded by GFA1 [YKL104C].
- acetyl-CoA + alpha-D-glucosamine 6-phosphate + 7.3099e-06 prot_P43577 => CoA + H+ + N-acetyl-D-glucosamine 6-phosphate in the cytoplasm. N-acetylglucosamine-6-phosphate synthase (No1), encoded by GNA1 [YFL017C].
- N-acetyl-D-glucosamine 6-phosphate + 9.4482e-05 prot_P38628 => N-acetyl-alpha-D-glucosamine 1-phosphate in the cytoplasm. phosphoacetylglucosamine mutase (No1), encoded by PCM1 [YEL058W].
- H+ + N-acetyl-alpha-D-glucosamine 1-phosphate + UTP + 7.8691e-05 prot_P43123 => diphosphate + UDP-N-acetyl-alpha-D-glucosamine in the cytoplasm. UDP-N-acetylglucosamine diphosphorylase (No1), encoded by QRI1 [YDL103C].
- UDP-N-acetyl-alpha-D-glucosamine => pmet_r_0272 in the cytoplasm. chitin synthase (arm), encoded by CHS3 [YBR023C] or CHS1 [YNL192W].
- pmet_r_0272 + 6.8477e-07 prot_P29465 => chitin + H+ + UDP in the cytoplasm. chitin synthase (No1), encoded by CHS3 [YBR023C].
- chitin [cytoplasm] + H2O [cytoplasm] + 2.8666e-06 prot_Q06703 [cytoplasm] => acetate [cytoplasm] + chitosan [cell envelope] + H+ [cytoplasm]. chitin deacetylase (No1), encoded by CDA2 [YLR308W].
- pmet_r_0272 + 6.8477e-07 prot_P08004 => chitin + H+ + UDP in the cytoplasm. chitin synthase (No2), encoded by CHS1 [YNL192W].
- diphosphate + UDP-N-acetyl-alpha-D-glucosamine + 3.3069e-05 prot_P43123 => H+ + N-acetyl-alpha-D-glucosamine 1-phosphate + UTP in the cytoplasm. UDP-N-acetylglucosamine diphosphorylase (reversible) (No1), encoded by QRI1 [YDL103C].
- N-acetyl-alpha-D-glucosamine 1-phosphate + 9.4482e-05 prot_P38628 => N-acetyl-D-glucosamine 6-phosphate in the cytoplasm. phosphoacetylglucosamine mutase (reversible) (No1), encoded by PCM1 [YEL058W].
- CoA + H+ + N-acetyl-D-glucosamine 6-phosphate + 7.3099e-06 prot_P43577 => acetyl-CoA + alpha-D-glucosamine 6-phosphate in the cytoplasm. N-acetylglucosamine-6-phosphate synthase (reversible) (No1), encoded by GNA1 [YFL017C].
- alpha-D-glucosamine 6-phosphate + 9.4482e-05 prot_P38628 => alpha-D-glucosamine 1-phosphate in the cytoplasm. phosphoglucosamine mutase (reversible) (No1), encoded by PCM1 [YEL058W].
- alpha-D-glucosamine 1-phosphate + 9.4482e-05 prot_P38628 => alpha-D-glucosamine 6-phosphate in the cytoplasm. phosphoglucosamine mutase (No1), encoded by PCM1 [YEL058W].
- D-glucose 1-phosphate + H+ + UTP + 2.9728e-06 prot_P32861 => diphosphate + UDP-D-glucose in the cytoplasm. UTP-glucose-1-phosphate uridylyltransferase (No1), encoded by UGP1 [YKL035W].
- UDP-D-glucose + 1.6835e-08 prot_P04397 => UDP-D-galactose in the cytoplasm. UDPglucose 4-epimerase (No1), encoded by GAL10 [YBR019C].
- UDP-D-galactose + 1.6835e-08 prot_P04397 => UDP-D-glucose in the cytoplasm. UDPglucose 4-epimerase (reversible) (No1), encoded by GAL10 [YBR019C].
- diphosphate + UDP-D-glucose + 4.3745e-05 prot_P32861 => D-glucose 1-phosphate + H+ + UTP in the cytoplasm. UTP-glucose-1-phosphate uridylyltransferase (reversible) (No1), encoded by UGP1 [YKL035W].
- D-glucose 1-phosphate + 6.9793e-07 prot_P33401 => D-glucose 6-phosphate in the cytoplasm. phosphoglucomutase (reversible) (No1), encoded by PGM1 [YKL127W].
- D-glucose 6-phosphate + 1.0046e-07 prot_P12709 => D-fructose 6-phosphate in the cytoplasm. glucose-6-phosphate isomerase (No1), encoded by PGI1 [YBR196C].
- D-fructose 6-phosphate + 4.2735e-07 prot_P12709 => D-glucose 6-phosphate in the cytoplasm. glucose-6-phosphate isomerase (reversible) (No1), encoded by PGI1 [YBR196C].
- D-glucose 6-phosphate + 6.9793e-07 prot_P33401 => D-glucose 1-phosphate in the cytoplasm. phosphoglucomutase (No1), encoded by PGM1 [YKL127W].
- D-fructose 6-phosphate + 1.9701e-06 prot_P29952 => D-mannose 6-phosphate in the cytoplasm. mannose-6-phosphate isomerase (reversible) (No1), encoded by PMI40 [YER003C].
- D-mannose 6-phosphate + 1.1795e-08 prot_P29952 => D-fructose 6-phosphate in the cytoplasm. mannose-6-phosphate isomerase (No1), encoded by PMI40 [YER003C].
- D-mannose 6-phosphate + 2.0591e-06 prot_P07283 => D-mannose 1-phosphate in the cytoplasm. phosphomannomutase (reversible) (No1), encoded by SEC53 [YFL045C].
- D-mannose 1-phosphate + GTP + H+ + 1.418e-06 prot_P41940 => diphosphate + GDP-alpha-D-mannose in the cytoplasm. mannose-1-phosphate guanylyltransferase (No1), encoded by PSA1 [YDL055C].
- D-mannose 1-phosphate + 6.3131e-05 prot_P07283 => D-mannose 6-phosphate in the cytoplasm. phosphomannomutase (No1), encoded by SEC53 [YFL045C].
- ATP + D-glucose => pmet_r_0534 in the cytoplasm. hexokinase (D-glucose:ATP) (arm), encoded by EMI2 [YDR516C] or HXK2 [YGL253W].
- pmet_r_0534 + 1.8618e-07 prot_Q04409 => ADP + D-glucose 6-phosphate + H+ in the cytoplasm. hexokinase (D-glucose:ATP) (No1), encoded by EMI2 [YDR516C].
- 5.7475e-07 prot_P04807 + pmet_r_0534 => ADP + D-glucose 6-phosphate + H+ in the cytoplasm. hexokinase (D-glucose:ATP) (No2), encoded by HXK2 [YGL253W].
- ATP + D-mannose + 4.4587e-06 prot_P04807 => ADP + D-mannose 6-phosphate + H+ in the cytoplasm. hexokinase (D-mannose:ATP) (No1), encoded by HXK2 [YGL253W].
- alpha-D-ribose 1-phosphate(2-) => pmet_r_0907 in the cytoplasm. phosphopentomutase (arm), encoded by PGM1 [YKL127W] or PRM15 [YMR278W].
- 6.9793e-07 prot_P33401 + pmet_r_0907 => ribose-5-phosphate in the cytoplasm. phosphopentomutase (No1), encoded by PGM1 [YKL127W].
- ribose-5-phosphate => pmet_r_0907_REV in the cytoplasm. phosphopentomutase (reversible) (arm), encoded by PGM1 [YKL127W] or PRM15 [YMR278W].
- 6.9793e-07 prot_P33401 + pmet_r_0907_REV => alpha-D-ribose 1-phosphate(2-) in the cytoplasm. phosphopentomutase (reversible) (No1), encoded by PGM1 [YKL127W].
- 1.6057e-06 prot_Q03262 + pmet_r_0907_REV => alpha-D-ribose 1-phosphate(2-) in the cytoplasm. phosphopentomutase (reversible) (No2), encoded by PRM15 [YMR278W].
- pmet_r_0907 + 1.6057e-06 prot_Q03262 => ribose-5-phosphate in the cytoplasm. phosphopentomutase (No2), encoded by PRM15 [YMR278W].